AGORA2 Megasphaera paucivorans DSM 16981: Transport, periplasmatic
Organism: Megasphaera paucivorans DSM 16981
235 reactions.
Reactions are grouped by the subsystem they have in other AGORA2 strains.

1. meso-2,6-Diaminoheptanedioate diffusion extracellular to periplasm (26DAP_Mtex)
   meso-2,6-Diaminoheptanedioate [extracellular] ⇌ meso-2,6-Diaminoheptanedioate [periplasm]

2. meso-2,6-Diaminoheptanedioate transport via proton symport, reversible, periplasmatic (26DAPt2rpp)
   meso-2,6-Diaminoheptanedioate [periplasm] + proton [periplasm] ⇌ meso-2,6-Diaminoheptanedioate [cytoplasm] + proton [cytoplasm]

3. (3,4-dihydroxyphenyl)acetate diffusion extracellular to periplasm (34DHPHAtex)
   (3,4-dihydroxyphenyl)acetate [extracellular] ⇌ (3,4-dihydroxyphenyl)acetate [periplasm]

4. (3,4-dihydroxyphenyl)acetate transport in via proton symport reversible, periplasmatic (34DHPHAt2rpp)
   (3,4-dihydroxyphenyl)acetate [periplasm] + proton [periplasm] ⇌ (3,4-dihydroxyphenyl)acetate [cytoplasm] + proton [cytoplasm]

5. 3-Hydroxyphenylacetate diffusion extracellular to periplasm (3HPHACtex)
   3-Hydroxyphenylacetate [extracellular] ⇌ 3-Hydroxyphenylacetate [periplasm]

6. 3-Hydroxyphenylacetate transport in via proton symport reversible, periplasmatic (33HPHACt2rpp)
   3-Hydroxyphenylacetate [periplasm] + proton [periplasm] ⇌ 3-Hydroxyphenylacetate [cytoplasm] + proton [cytoplasm]

7. acetoacetate diffusion extracellular to periplasm (ACACtex)
   Acetoacetate [extracellular] ⇌ Acetoacetate [periplasm]

8. Acetoacetate Transport via Proton Symport, periplasmatic (ACACt2pp)
   Acetoacetate [periplasm] + proton [periplasm] ⇌ Acetoacetate [cytoplasm] + proton [cytoplasm]

9. acetaldehyde diffusion extracellular to periplasm (ACALDtex)
   Acetaldehyde [extracellular] ⇌ Acetaldehyde [periplasm]

10. Acetaldehyde Reversible Transport, periplasmatic (ACALDtpp)
   Acetaldehyde [periplasm] ⇌ Acetaldehyde [cytoplasm]

11. N-acetyl-D-glucosamine diffusion extracellular to periplasm (ACGAMtex)
   N-acetyl-D-glucosamine [extracellular] ⇌ N-acetyl-D-glucosamine [periplasm]

12. N-Acetyl-D-glucosamine transport via PEP:Pyr PTS, periplasmatic (ACGAptspp)
   N-acetyl-D-glucosamine [periplasm] + Phosphoenolpyruvate [cytoplasm] → N-acetyl-D-glucosamine 6-phosphate(2-) [cytoplasm] + Pyruvate [cytoplasm]

13. acetate diffusion extracellular to periplasm (ACtex)
   Acetate [extracellular] ⇌ Acetate [periplasm]

14. acetate transporter, periplasmatic (ACtrpp)
   Acetate [periplasm] ⇌ Acetate [cytoplasm]

15. Adenosylcobalamin diffusion extracellular to periplasm (ADOCBLtex)
   Adenosylcobalamin [extracellular] ⇌ Adenosylcobalamin [periplasm]

16. Adenosylcobalamin transport via ABC system, periplasmatic (ADOCBLabcpp)
   Adenosylcobalamin [periplasm] + ATP [cytoplasm] + Water [cytoplasm] → Adenosylcobalamin [cytoplasm] + ADP [cytoplasm] + proton [cytoplasm] + hydrogenphosphate [cytoplasm]

17. L-alanyl-L-aspartate diffusion extracellular to periplasm (ALAASPtex)
   L-alanyl-L-aspartate [extracellular] ⇌ L-alanyl-L-aspartate [periplasm]

18. L-alanyl-L-aspartate transport via ABC system, periplasmatic (ALAASPabcpp)
   L-alanyl-L-aspartate [periplasm] + ATP [cytoplasm] + Water [cytoplasm] → ADP [cytoplasm] + L-alanyl-L-aspartate [cytoplasm] + proton [cytoplasm] + hydrogenphosphate [cytoplasm]

19. L-alanyl-L-glutamine diffusion extracellular to periplasm (ALAGLNtex)
   L-alanyl-L-glutamine [extracellular] ⇌ L-alanyl-L-glutamine [periplasm]

20. L-alanyl-L-glutamine transport via ABC system, periplasmatic (ALAGLNabcpp)
   L-alanyl-L-glutamine [periplasm] + ATP [cytoplasm] + Water [cytoplasm] → ADP [cytoplasm] + L-alanyl-L-glutamine [cytoplasm] + proton [cytoplasm] + hydrogenphosphate [cytoplasm]

21. L-alanyl-L-glutamate diffusion extracellular to periplasm (ALAGLUtex)
   L-alanyl-L-glutamate [extracellular] ⇌ L-alanyl-L-glutamate [periplasm]

22. L-alanyl-L-glutamate transport via ABC system, periplasmatic (ALAGLUabcpp)
   L-alanyl-L-glutamate [periplasm] + ATP [cytoplasm] + Water [cytoplasm] → ADP [cytoplasm] + L-alanyl-L-glutamate [cytoplasm] + proton [cytoplasm] + hydrogenphosphate [cytoplasm]

23. L-alanylglycine diffusion extracellular to periplasm (ALAGLYtex)
   L-alanylglycine [extracellular] ⇌ L-alanylglycine [periplasm]

24. L-alanylglycine transport via ABC system, periplasmatic (ALAGLYabcpp)
   L-alanylglycine [periplasm] + ATP [cytoplasm] + Water [cytoplasm] → ADP [cytoplasm] + L-alanylglycine [cytoplasm] + proton [cytoplasm] + hydrogenphosphate [cytoplasm]

25. L-alanyl-L-histidine diffusion extracellular to periplasm (ALAHIStex)
   L-alanyl-L-histidine [extracellular] ⇌ L-alanyl-L-histidine [periplasm]

26. L-alanyl-L-histidine transport via ABC system, periplasmatic (ALAHISabcpp)
   L-alanyl-L-histidine [periplasm] + ATP [cytoplasm] + Water [cytoplasm] → ADP [cytoplasm] + L-alanyl-L-histidine [cytoplasm] + proton [cytoplasm] + hydrogenphosphate [cytoplasm]

27. L-alanyl-L-leucine diffusion extracellular to periplasm (ALALEUtex)
   L-alanyl-L-leucine [extracellular] ⇌ L-alanyl-L-leucine [periplasm]

28. L-alanyl-L-leucine transport via ABC system, periplasmatic (ALALEUabcpp)
   L-alanyl-L-leucine [periplasm] + ATP [cytoplasm] + Water [cytoplasm] → ADP [cytoplasm] + L-alanyl-L-leucine [cytoplasm] + proton [cytoplasm] + hydrogenphosphate [cytoplasm]

29. L-alanyl-L-threonine diffusion extracellular to periplasm (ALATHRtex)
   L-alanyl-L-threonine [extracellular] ⇌ L-alanyl-L-threonine [periplasm]

30. L-alanyl-L-threonine transport via ABC system, periplasmatic (ALATHRabcpp)
   L-alanyl-L-threonine [periplasm] + ATP [cytoplasm] + Water [cytoplasm] → ADP [cytoplasm] + L-alanyl-L-threonine [cytoplasm] + proton [cytoplasm] + hydrogenphosphate [cytoplasm]

31. D-alanine diffusion extracellular to periplasm (ALA_Dtex)
   D-alanine [extracellular] ⇌ D-alanine [periplasm]

32. D-Alanine Transport via Proton Symport, periplasmatic (DALAt2rpp)
   D-alanine [periplasm] + proton [periplasm] ⇌ D-alanine [cytoplasm] + proton [cytoplasm]

33. L-alanine diffusion extracellular to periplasm (ALA_Ltex)
   L-alanine [extracellular] ⇌ L-alanine [periplasm]

34. Alanine-Sodium symporter, periplasmatic (ALAt4rpp)
   L-alanine [periplasm] + Sodium [periplasm] ⇌ L-alanine [cytoplasm] + Sodium [cytoplasm]

35. Arbutin diffusion extracellular to periplasm (ARBTtex)
   Arbutin [extracellular] ⇌ Arbutin [periplasm]

36. arbutin transport via PEP:Pyr PTS, periplasmatic (ARBTptspp)
   Arbutin [periplasm] + Phosphoenolpyruvate [cytoplasm] → Arbutin 6-phosphate [cytoplasm] + Pyruvate [cytoplasm]

37. L-arginine diffusion extracellular to periplasm (ARG_Ltex)
   L-arginine [extracellular] ⇌ L-arginine [periplasm]

38. L arginine transport in via proton symport, periplasmatic (ARGt2pp)
   L-arginine [periplasm] + proton [periplasm] → L-arginine [cytoplasm] + proton [cytoplasm]

39. L-asparagine diffusion extracellular to periplasm (ASN_Ltex)
   L-asparagine [extracellular] ⇌ L-asparagine [periplasm]

40. L-asparagine reversible transport via proton symport, periplasmatic (ASNt2rpp)
   L-asparagine [periplasm] + proton [periplasm] ⇌ L-asparagine [cytoplasm] + proton [cytoplasm]

41. L-aspartate diffusion extracellular to periplasm (ASP_Ltex)
   L-aspartate [extracellular] ⇌ L-aspartate [periplasm]

42. L-asparate transport via proton symport (3 H), periplasmatic (ASPt2_3pp)
   L-aspartate [periplasm] + 3 proton [periplasm] → L-aspartate [cytoplasm] + 3 proton [cytoplasm]

43. (R)-3-hydroxybutyrate diffusion extracellular to periplasm (BHBtex)
   (R)-3-hydroxybutyrate [extracellular] ⇌ (R)-3-hydroxybutyrate [periplasm]

44. Transport of (R)-3-hydroxybutanoate [extraorganism-cytosol](passive), periplasmatic (BHBtppp)
   (R)-3-hydroxybutyrate [periplasm] ⇌ (R)-3-hydroxybutyrate [cytoplasm]

45. butyrate diffusion extracellular to periplasm (BUTtex)
   Butyrate [extracellular] ⇌ Butyrate [periplasm]

46. Butyrate Transport via Proton Symport, Reversible, periplasmatic (BUTt2rpp)
   Butyrate [periplasm] + proton [periplasm] ⇌ Butyrate [cytoplasm] + proton [cytoplasm]

47. Benzamide transport via proton symport, periplasm (BZAMt2rpp)
   Benzamide [periplasm] + proton [periplasm] ⇌ Benzamide [cytoplasm] + proton [cytoplasm]

48. beta-glucuronidase reaction product export Benzoate, periplasmatic (BZtepp)
   benzoate [cytoplasm] → benzoate [periplasm]

49. benzoate diffusion extracellular to periplasm (BZtex)
   benzoate [extracellular] ⇌ benzoate [periplasm]

50. calcium(2+) diffusion extracellular to periplasm (CA2tex), EC 3.6.3.8
   calcium(2+) [extracellular] ⇌ calcium(2+) [periplasm]

51. Calcium transport via proton antiport, irreversible, periplasmatic (CAt4ipp)
   calcium(2+) [periplasm] + proton [cytoplasm] → calcium(2+) [cytoplasm] + proton [periplasm]

52. Cob(I)alamin diffusion extracellular to periplasm (CBL1tex)
   Cob(I)alamin [extracellular] ⇌ Cob(I)alamin [periplasm]

53. Cob(1)alamin transport via ABC system, periplasmatic (CBL1abcpp), EC 3.6.3.33
   ATP [cytoplasm] + Cob(I)alamin [periplasm] + Water [cytoplasm] → ADP [cytoplasm] + Cob(I)alamin [cytoplasm] + proton [cytoplasm] + hydrogenphosphate [cytoplasm]

54. Cob(II)alamin diffusion extracellular to periplasm (CBL2tex)
   Cob(II)alamin [extracellular] ⇌ Cob(II)alamin [periplasm]

55. Cob(II)alamin transport via ABC system, periplasmatic (CBL2abcpp)
   ATP [cytoplasm] + Cob(II)alamin [periplasm] + Water [cytoplasm] → ADP [cytoplasm] + Cob(II)alamin [cytoplasm] + proton [cytoplasm] + hydrogenphosphate [cytoplasm]

56. cadmium transport out via ABC system, periplasmatic (CD2abc1pp)
   ATP [cytoplasm] + Cadmium [cytoplasm] + Water [cytoplasm] → ADP [cytoplasm] + Cadmium [periplasm] + proton [cytoplasm] + hydrogenphosphate [cytoplasm]

57. Cadmium diffusion extracellular to periplasm (CD2tex)
   Cadmium [extracellular] ⇌ Cadmium [periplasm]

58. L-cysteinylglycine diffusion extracellular to periplasm (CGLYtex)
   L-cysteinylglycine [extracellular] ⇌ L-cysteinylglycine [periplasm]

59. L-cysteinylglycine transport via ABC system, periplasmatic (CGLYabcpp)
   ATP [cytoplasm] + L-cysteinylglycine [periplasm] + Water [cytoplasm] → ADP [cytoplasm] + L-cysteinylglycine [cytoplasm] + proton [cytoplasm] + hydrogenphosphate [cytoplasm]

60. Choline diffusion extracellular to periplasm (CHOLtex)
   Choline [extracellular] ⇌ Choline [periplasm]

61. choline transport via proton symport, reversible, periplasmatic (CHLt2rpp)
   Choline [periplasm] + proton [periplasm] ⇌ Choline [cytoplasm] + proton [cytoplasm]

62. Chloride diffusion extracellular to periplasm (CLtex)
   Chloride [extracellular] ⇌ Chloride [periplasm]

63. Major Facilitator(MFS) TCDB:2.A.1.14.6, periplasmatic (r2137pp)
   Chloride [periplasm] ⇌ Chloride [cytoplasm]

64. carbon dioxide diffusion extracellular to periplasm (CO2tex)
   Carbon dioxide [extracellular] ⇌ Carbon dioxide [periplasm]

65. CO2 Transporter via Diffusion, periplasmatic (CO2tpp)
   Carbon dioxide [periplasm] ⇌ Carbon dioxide [cytoplasm]

66. Co2+ diffusion extracellular to periplasm (COBALT2tex)
   Co2+ [extracellular] ⇌ Co2+ [periplasm]

67. cobalt transport in/out via permease (no H+), periplasmatic (COBALTt5pp)
   Co2+ [cytoplasm] ⇌ Co2+ [periplasm]

68. Cu2+ diffusion extracellular to periplasm (CU2tex)
   Cu2+ [extracellular] ⇌ Cu2+ [periplasm]

69. Copper transport via ABC system, periplasmatic (Cuabcpp)
   ATP [cytoplasm] + Cu2+ [periplasm] + Water [cytoplasm] → ADP [cytoplasm] + Cu2+ [cytoplasm] + proton [cytoplasm] + hydrogenphosphate [cytoplasm]

70. Copper export via ATPase, periplasmatic (Cut1pp)
   ATP [cytoplasm] + Cu2+ [cytoplasm] + Water [cytoplasm] → ADP [cytoplasm] + Cu2+ [periplasm] + proton [cytoplasm] + hydrogenphosphate [cytoplasm]

71. ethanol diffusion extracellular to periplasm (ETOHtex)
   Ethanol [extracellular] ⇌ Ethanol [periplasm]

72. ethanol reversible transport via proton symport, periplasmatic (ETOHt2rpp)
   Ethanol [periplasm] + proton [periplasm] ⇌ Ethanol [cytoplasm] + proton [cytoplasm]

73. Fe2+ diffusion extracellular to periplasm (FE2tex)
   Fe2+ [extracellular] ⇌ Fe2+ [periplasm]

74. iron (II) transport via ABC system, periplasmatic (FE2abcpp)
   ATP [cytoplasm] + Fe2+ [periplasm] + Water [cytoplasm] → ADP [cytoplasm] + Fe2+ [cytoplasm] + proton [cytoplasm] + hydrogenphosphate [cytoplasm]

75. Fe3+ diffusion extracellular to periplasm (FE3tex)
   Fe3+ [extracellular] ⇌ Fe3+ [periplasm]

76. iron (III) transport via ABC system, periplasmatic (FE3abcpp), EC 3.6.3.30
   ATP [cytoplasm] + Fe3+ [periplasm] + Water [cytoplasm] → ADP [cytoplasm] + Fe3+ [cytoplasm] + proton [cytoplasm] + hydrogenphosphate [cytoplasm]

77. Folate diffusion extracellular to periplasm (FOLtex)
   Folate [extracellular] ⇌ Folate [periplasm]

78. FOLt, periplasmatic (FOLtpp)
   Folate [periplasm] + proton [periplasm] ⇌ Folate [cytoplasm] + proton [cytoplasm]

79. Formate diffusion extracellular to periplasm (FORtex)
   Formate [extracellular] ⇌ Formate [periplasm]

80. formate transport in via proton symport, periplasmatic (FORt2rpp)
   Formate [periplasm] + proton [periplasm] ⇌ Formate [cytoplasm] + proton [cytoplasm]

81. D-Fructose diffusion extracellular to periplasm (FRUtex)
   D-Fructose [extracellular] ⇌ D-Fructose [periplasm]

82. D-fructose transport via PEP:Pyr PTS, periplasmatic (FRUptspp)
   D-Fructose [periplasm] + Phosphoenolpyruvate [cytoplasm] → D-Fructose 1-phosphate [cytoplasm] + Pyruvate [cytoplasm]

83. D-Galactonate diffusion extracellular to periplasm (GALCTN_Dtex)
   D-Galactonate [extracellular] ⇌ D-Galactonate [periplasm]

84. D-galactonate transport via proton symport, reversible, periplasmatic (GALCTNt2rpp)
   D-Galactonate [periplasm] + proton [periplasm] ⇌ D-Galactonate [cytoplasm] + proton [cytoplasm]

85. D-Galactarate diffusion extracellular to periplasm (GALCT_Dtex)
   D-Galactarate [extracellular] ⇌ D-Galactarate [periplasm]

86. galactarate transport in via proton symport, periplasmatic (GALACtpp)
   D-Galactarate [periplasm] + proton [periplasm] ⇌ D-Galactarate [cytoplasm] + proton [cytoplasm]

87. galactitol diffusion extracellular to periplasm (GALTtex)
   galactitol [extracellular] ⇌ galactitol [periplasm]

88. Galactitol transport via PEP:Pyr PTS, periplasmatic (GALTptspp)
   galactitol [periplasm] + Phosphoenolpyruvate [cytoplasm] → Galactitol 1-phosphate [cytoplasm] + Pyruvate [cytoplasm]

89. galacturonate transport in via proton symport, periplasmatic (GALURt2rpp)
   D-Galacturonate [cytoplasm] + proton [cytoplasm] ⇌ D-Galacturonate [periplasm] + proton [periplasm]

90. D-Galacturonate diffusion extracellular to periplasm (GALURtex)
   D-Galacturonate [extracellular] ⇌ D-Galacturonate [periplasm]

91. D-Glucosamine diffusion extracellular to periplasm (GAMtex)
   D-Glucosamine [extracellular] ⇌ D-Glucosamine [periplasm]

92. D-glucosamine transport via PEP:Pyr PTS, periplasmatic (GAMptspp)
   D-Glucosamine [periplasm] + Phosphoenolpyruvate [cytoplasm] → D-Glucosamine 6-phosphate [cytoplasm] + Pyruvate [cytoplasm]

93. D-gluconate diffusion extracellular to periplasm (GLCNtex)
   D-gluconate [extracellular] ⇌ D-gluconate [periplasm]

94. D-gluconate transport via proton symport, reversible, periplasmatic (GLCNt2rpp)
   D-gluconate [periplasm] + proton [periplasm] ⇌ D-gluconate [cytoplasm] + proton [cytoplasm]

95. D-glucarate(2-) diffusion extracellular to periplasm (GLCRtex)
   D-glucarate(2-) [extracellular] ⇌ D-glucarate(2-) [periplasm]

96. glucarate transport in via proton symport, periplasmatic (GLCRt2pp)
   D-glucarate(2-) [periplasm] + proton [periplasm] ⇌ D-glucarate(2-) [cytoplasm] + proton [cytoplasm]

97. D-glucuronate diffusion extracellular to periplasm (GLCURtex)
   D-glucuronate [extracellular] ⇌ D-glucuronate [periplasm]

98. glucuronate transport in via proton symport, periplasmatic (GLCURt2rpp)
   D-glucuronate [periplasm] + proton [periplasm] ⇌ D-glucuronate [cytoplasm] + proton [cytoplasm]

99. D-glucose diffusion extracellular to periplasm (GLC_Dtex)
   D-glucose [extracellular] ⇌ D-glucose [periplasm]

100. D-glucose transport via PEP:Pyr PTS, periplasmatic (GLCptspp)
   D-glucose [periplasm] + Phosphoenolpyruvate [cytoplasm] → D-Glucose 6-phosphate [cytoplasm] + Pyruvate [cytoplasm]

101. L-glutamine diffusion extracellular to periplasm (GLN_Ltex)
   L-glutamine [extracellular] ⇌ L-glutamine [periplasm]

102. L-glutamine transport via ABC system, periplasmatic (GLNabcpp), EC 3.6.3.21
   ATP [cytoplasm] + L-glutamine [periplasm] + Water [cytoplasm] → ADP [cytoplasm] + L-glutamine [cytoplasm] + proton [cytoplasm] + hydrogenphosphate [cytoplasm]

103. Glycyl-L-asparagine diffusion extracellular to periplasm (GLYASNtex)
   Glycyl-L-asparagine [extracellular] ⇌ Glycyl-L-asparagine [periplasm]

104. Glycyl-L-asparagine transport via ABC system, periplasmatic (GLYASNabcpp)
   ATP [cytoplasm] + Glycyl-L-asparagine [periplasm] + Water [cytoplasm] → ADP [cytoplasm] + Glycyl-L-asparagine [cytoplasm] + proton [cytoplasm] + hydrogenphosphate [cytoplasm]

105. Glycyl-L-aspartate diffusion extracellular to periplasm (GLYASPtex)
   Glycyl-L-aspartate [extracellular] ⇌ Glycyl-L-aspartate [periplasm]

106. Glycyl-L-aspartate transport via ABC system, periplasmatic (GLYASPabcpp)
   ATP [cytoplasm] + Glycyl-L-aspartate [periplasm] + Water [cytoplasm] → ADP [cytoplasm] + Glycyl-L-aspartate [cytoplasm] + proton [cytoplasm] + hydrogenphosphate [cytoplasm]

107. Glycerol 3-phosphate diffusion extracellular to periplasm (GLYC3Ptex)
   Glycerol 3-phosphate [extracellular] ⇌ Glycerol 3-phosphate [periplasm]

108. sn-Glycerol 3-phosphate transport via ABC system, periplasmatic (GLYC3Pabcpp), EC 3.6.3.20
   ATP [cytoplasm] + Glycerol 3-phosphate [periplasm] + Water [cytoplasm] → ADP [cytoplasm] + Glycerol 3-phosphate [cytoplasm] + proton [cytoplasm] + hydrogenphosphate [cytoplasm]

109. Gly-Cys diffusion extracellular to periplasm (GLYCYStex)
   Gly-Cys [extracellular] ⇌ Gly-Cys [periplasm]

110. Gly-Cys ABC transporter, periplasmatic (GLYCYSabcpp)
   ATP [cytoplasm] + Gly-Cys [periplasm] + Water [cytoplasm] → ADP [cytoplasm] + Gly-Cys [cytoplasm] + proton [cytoplasm] + hydrogenphosphate [cytoplasm]

111. Glycerol diffusion extracellular to periplasm (GLYCtex)
   Glycerol [extracellular] ⇌ Glycerol [periplasm]

112. Glycerol Transport via Channel, periplasmatic (GLYCtpp)
   Glycerol [cytoplasm] ⇌ Glycerol [periplasm]

113. Glycyl-L-glutamine diffusion extracellular to periplasm (GLYGLNtex)
   Glycyl-L-glutamine [extracellular] ⇌ Glycyl-L-glutamine [periplasm]

114. Glycyl-L-glutamine transport via ABC system, periplasmatic (GLYGLNabcpp)
   ATP [cytoplasm] + Glycyl-L-glutamine [periplasm] + Water [cytoplasm] → ADP [cytoplasm] + Glycyl-L-glutamine [cytoplasm] + proton [cytoplasm] + hydrogenphosphate [cytoplasm]

115. Glycyl-L-glutamate diffusion extracellular to periplasm (GLYGLUtex)
   Glycyl-L-glutamate [extracellular] ⇌ Glycyl-L-glutamate [periplasm]

116. Glycyl-L-glutamate transport via ABC system, periplasmatic (GLYGLUabcpp)
   ATP [cytoplasm] + Glycyl-L-glutamate [periplasm] + Water [cytoplasm] → ADP [cytoplasm] + Glycyl-L-glutamate [cytoplasm] + proton [cytoplasm] + hydrogenphosphate [cytoplasm]

117. Glycylleucine diffusion extracellular to periplasm (GLYLEUtex)
   Glycylleucine [extracellular] ⇌ Glycylleucine [periplasm]

118. Transport of Glycylleucine by the Apical Pept1 Amino Acid Transporters, periplasmatic (GLYLEUPEPT1tcpp)
   Glycylleucine [periplasm] + proton [periplasm] → Glycylleucine [cytoplasm] + proton [cytoplasm]

119. Glycyl-L-methionine diffusion extracellular to periplasm (GLYMETtex)
   Glycyl-L-methionine [extracellular] ⇌ Glycyl-L-methionine [periplasm]

120. Glycyl-L-methionine transport via ABC system, periplasmatic (GLYMETabcpp)
   ATP [cytoplasm] + Glycyl-L-methionine [periplasm] + Water [cytoplasm] → ADP [cytoplasm] + Glycyl-L-methionine [cytoplasm] + proton [cytoplasm] + hydrogenphosphate [cytoplasm]

121. Glycylphenylalanine diffusion extracellular to periplasm (GLYPHEtex)
   Glycylphenylalanine [extracellular] ⇌ Glycylphenylalanine [periplasm]

122. Glycyl-L-phenylalanine transport via ABC system, periplasmatic (GLYPHEabcpp)
   ATP [cytoplasm] + Glycylphenylalanine [periplasm] + Water [cytoplasm] → ADP [cytoplasm] + Glycylphenylalanine [cytoplasm] + proton [cytoplasm] + hydrogenphosphate [cytoplasm]

123. Glycylproline diffusion extracellular to periplasm (GLYPROtex)
   Glycylproline [extracellular] ⇌ Glycylproline [periplasm]

124. Glycyl-L-proline transport via ABC system, periplasmatic (GLYPROabcpp)
   ATP [cytoplasm] + Glycylproline [periplasm] + Water [cytoplasm] → ADP [cytoplasm] + Glycylproline [cytoplasm] + proton [cytoplasm] + hydrogenphosphate [cytoplasm]

125. Glycyl-L-tyrosine diffusion extracellular to periplasm (GLYTYRtex)
   Glycyl-L-tyrosine [extracellular] ⇌ Glycyl-L-tyrosine [periplasm]

126. Glycyl-L-tyrosine transport via ABC system, periplasmatic (GLYTYRabcpp)
   ATP [cytoplasm] + Glycyl-L-tyrosine [periplasm] + Water [cytoplasm] → ADP [cytoplasm] + Glycyl-L-tyrosine [cytoplasm] + proton [cytoplasm] + hydrogenphosphate [cytoplasm]

127. Glycine diffusion extracellular to periplasm (GLYtex)
   Glycine [extracellular] ⇌ Glycine [periplasm]

128. Glycine Reversible Transport via Proton Symport, periplasmatic (GLYt2rpp)
   Glycine [periplasm] + proton [periplasm] ⇌ Glycine [cytoplasm] + proton [cytoplasm]

129. Water diffusion extracellular to periplasm (H2Otex)
   Water [extracellular] ⇌ Water [periplasm]

130. H2O Transport via Diffusion, periplasmatic (H2Otpp)
   Water [periplasm] ⇌ Water [cytoplasm]

131. Mercury (Hg+2) ABC transporter, periplasmatic (HG2abcpp)
   ATP [cytoplasm] + Water [cytoplasm] + Hg2+ [cytoplasm] → ADP [cytoplasm] + proton [cytoplasm] + Hg2+ [periplasm] + hydrogenphosphate [cytoplasm]

132. Hg2+ diffusion extracellular to periplasm (HG2tex)
   Hg2+ [extracellular] ⇌ Hg2+ [periplasm]

133. L-histidine diffusion extracellular to periplasm (HIS_Ltex)
   L-histidine [extracellular] ⇌ L-histidine [periplasm]

134. L-histidine reversible transport via proton symport, periplasmatic (HISt2rpp)
   proton [periplasm] + L-histidine [periplasm] ⇌ proton [cytoplasm] + L-histidine [cytoplasm]

135. Hypoxanthine diffusion extracellular to periplasm (HXANtex)
   Hypoxanthine [extracellular] ⇌ Hypoxanthine [periplasm]

136. Hypoxanthine Transport, periplasmatic (HYXNtpp)
   Hypoxanthine [periplasm] ⇌ Hypoxanthine [cytoplasm]

137. proton diffusion extracellular to periplasm (Htex)
   proton [extracellular] ⇌ proton [periplasm]

138. L-isoleucine diffusion extracellular to periplasm (ILE_Ltex)
   L-isoleucine [extracellular] ⇌ L-isoleucine [periplasm]

139. L-isoleucine transport via ABC system, periplasmatic (ILEabcpp)
   ATP [cytoplasm] + Water [cytoplasm] + L-isoleucine [periplasm] → ADP [cytoplasm] + proton [cytoplasm] + L-isoleucine [cytoplasm] + hydrogenphosphate [cytoplasm]

140. L-isoleucine reversible transport via proton symport, periplasmatic (ILEt2rpp)
   proton [periplasm] + L-isoleucine [periplasm] ⇌ proton [cytoplasm] + L-isoleucine [cytoplasm]

141. potassium diffusion extracellular to periplasm (Ktex)
   potassium [extracellular] ⇌ potassium [periplasm]

142. potassium transport via uniport reversible (facilitated diffusion), periplasmatic (Kt1rpp)
   potassium [periplasm] ⇌ potassium [cytoplasm]

143. L-lactate diffusion extracellular to periplasm (LAC_Ltex)
   L-lactate [extracellular] ⇌ L-lactate [periplasm]

144. L-Lactate Reversible Transport via Proton Symport, periplasmatic (L_LACt2rpp)
   proton [periplasm] + L-lactate [periplasm] ⇌ proton [cytoplasm] + L-lactate [cytoplasm]

145. L-leucine diffusion extracellular to periplasm (LEU_Ltex)
   L-leucine [extracellular] ⇌ L-leucine [periplasm]

146. L-leucine transport via ABC system, periplasmatic (LEUabcpp)
   ATP [cytoplasm] + Water [cytoplasm] + L-leucine [periplasm] → ADP [cytoplasm] + proton [cytoplasm] + L-leucine [cytoplasm] + hydrogenphosphate [cytoplasm]

147. L-leucine reversible transport via proton symport, periplasmatic (LEUt2rpp)
   proton [periplasm] + L-leucine [periplasm] ⇌ proton [cytoplasm] + L-leucine [cytoplasm]

148. L-lysine diffusion extracellular to periplasm (LYS_Ltex)
   L-lysine [extracellular] ⇌ L-lysine [periplasm]

149. L-lysine reversible transport via proton symport, periplasmatic (LYSt2rpp)
   proton [periplasm] + L-lysine [periplasm] ⇌ proton [cytoplasm] + L-lysine [cytoplasm]

150. Maltose diffusion extracellular to periplasm (MALTtex)
   Maltose [extracellular] ⇌ Maltose [periplasm]

151. maltose transport via PEP:Pyr PTS, periplasmatic (MALTptspp)
   Maltose [periplasm] + Phosphoenolpyruvate [cytoplasm] → Maltose 6-phosphate [cytoplasm] + Pyruvate [cytoplasm]

152. D-Mannose diffusion extracellular to periplasm (MANtex)
   D-Mannose [extracellular] ⇌ D-Mannose [periplasm]

153. D-mannose transport via PEP:Pyr PTS, periplasmatic (MANptspp)
   D-Mannose [periplasm] + Phosphoenolpyruvate [cytoplasm] → D-Mannose 6-phosphate [cytoplasm] + Pyruvate [cytoplasm]

154. Melibiose diffusion extracellular to periplasm (MELIBtex)
   Melibiose [extracellular] ⇌ Melibiose [periplasm]

155. Melibiose transport in via symport, reversible, periplasmatic (MELIBt2rpp)
   proton [periplasm] + Melibiose [periplasm] ⇌ proton [cytoplasm] + Melibiose [cytoplasm]

156. L-methionyl-L-alanine diffusion extracellular to periplasm (METALAtex)
   L-methionyl-L-alanine [extracellular] ⇌ L-methionyl-L-alanine [periplasm]

157. L-methionyl-L-alanine transport via ABC system, periplasmatic (METALAabcpp)
   ATP [cytoplasm] + Water [cytoplasm] + L-methionyl-L-alanine [periplasm] → ADP [cytoplasm] + proton [cytoplasm] + L-methionyl-L-alanine [cytoplasm] + hydrogenphosphate [cytoplasm]

158. L-methionine-R-sulfoxide diffusion extracellular to periplasm (METSOX_R_Ltex)
   L-methionine-R-sulfoxide [extracellular] ⇌ L-methionine-R-sulfoxide [periplasm]

159. L-methionine R-oxide transport via ABC system, periplasmatic (METSOX2abcpp)
   ATP [cytoplasm] + Water [cytoplasm] + L-methionine-R-sulfoxide [periplasm] → ADP [cytoplasm] + proton [cytoplasm] + L-methionine-R-sulfoxide [cytoplasm] + hydrogenphosphate [cytoplasm]

160. L-Methionine Sulfoxide diffusion extracellular to periplasm (METSOX_S_Ltex)
   L-Methionine Sulfoxide [extracellular] ⇌ L-Methionine Sulfoxide [periplasm]

161. L-methionine S-oxide transport via ABC system, periplasmatic (METSOX1abcpp)
   ATP [cytoplasm] + Water [cytoplasm] + L-Methionine Sulfoxide [periplasm] → ADP [cytoplasm] + proton [cytoplasm] + L-Methionine Sulfoxide [cytoplasm] + hydrogenphosphate [cytoplasm]

162. D-Methionine diffusion extracellular to periplasm (MET_Dtex)
   D-Methionine [extracellular] ⇌ D-Methionine [periplasm]

163. D-methionine transport via ABC system, periplasmatic (METDabcpp)
   ATP [cytoplasm] + Water [cytoplasm] + D-Methionine [periplasm] → ADP [cytoplasm] + proton [cytoplasm] + D-Methionine [cytoplasm] + hydrogenphosphate [cytoplasm]

164. L-methionine diffusion extracellular to periplasm (MET_Ltex)
   L-methionine [extracellular] ⇌ L-methionine [periplasm]

165. L-methionine transport via ABC system, periplasmatic (METabcpp)
   ATP [cytoplasm] + Water [cytoplasm] + L-methionine [periplasm] → ADP [cytoplasm] + proton [cytoplasm] + L-methionine [cytoplasm] + hydrogenphosphate [cytoplasm]

166. magnesium diffusion extracellular to periplasm (MG2tex)
   magnesium [extracellular] ⇌ magnesium [periplasm]

167. magnesium transport via ABC system, periplasmatic (MG2abcpp)
   ATP [cytoplasm] + Water [cytoplasm] + magnesium [periplasm] → ADP [cytoplasm] + proton [cytoplasm] + magnesium [cytoplasm] + hydrogenphosphate [cytoplasm]

168. magnesium transport in/out via permease (no H+), periplasmatic (MGt5pp)
   magnesium [cytoplasm] ⇌ magnesium [periplasm]

169. Mn2+ diffusion extracellular to periplasm (MN2tex)
   Mn2+ [extracellular] ⇌ Mn2+ [periplasm]

170. manganese transport in via proton symport, periplasmatic (MNt2pp)
   proton [periplasm] + Mn2+ [periplasm] → proton [cytoplasm] + Mn2+ [cytoplasm]

171. D-Mannitol diffusion extracellular to periplasm (MNLtex)
   D-Mannitol [extracellular] ⇌ D-Mannitol [periplasm]

172. mannitol transport via PEP:Pyr PTS, periplasmatic (MNLptspp)
   D-Mannitol [periplasm] + Phosphoenolpyruvate [cytoplasm] → D-Mannitol 1-phosphate [cytoplasm] + Pyruvate [cytoplasm]

173. Menaquinone 7 diffusion extracellular to periplasm (MQN7tex)
   Menaquinone 7 [extracellular] ⇌ Menaquinone 7 [periplasm]

174. Menaquinone secretion (menaquinone 7), periplasmatic (MK7tepp)
   Menaquinone 7 [periplasm] → Menaquinone 7 [cytoplasm]

175. Sodium diffusion extracellular to periplasm (NA1tex)
   Sodium [extracellular] ⇌ Sodium [periplasm]

176. Nicotinic acid transport by proton symport reversible, periplasmatic (NACt2rpp)
   proton [cytoplasm] + Nicotinate [cytoplasm] ⇌ proton [periplasm] + Nicotinate [periplasm]

177. Nicotinate diffusion extracellular to periplasm (NACtex)
   Nicotinate [extracellular] ⇌ Nicotinate [periplasm]

178. Transport of Ammonium ion, periplasmatic (NH4tbpp)
   Ammonium [periplasm] ⇌ Ammonium [cytoplasm]

179. Ammonium diffusion extracellular to periplasm (NH4tex)
   Ammonium [extracellular] ⇌ Ammonium [periplasm]

180. Nitrite diffusion extracellular to periplasm (NO2tex)
   Nitrite [extracellular] ⇌ Nitrite [periplasm]

181. nitrite transport in via proton symport, reversible, periplasmatic (NO2t2rpp)
   proton [periplasm] + Nitrite [periplasm] ⇌ proton [cytoplasm] + Nitrite [cytoplasm]

182. Nitrate diffusion extracellular to periplasm (NO3tex)
   Nitrate [extracellular] ⇌ Nitrate [periplasm]

183. nitrate transport in via proton symport, periplasmatic (NO3t2pp)
   proton [periplasm] + Nitrate [periplasm] → proton [cytoplasm] + Nitrate [cytoplasm]

184. O2 transport in via diffusion, periplasmatic (O2t5ipp)
   O2 [periplasm] → O2 [cytoplasm]

185. O2 diffusion extracellular to periplasm (O2tex)
   O2 [extracellular] ⇌ O2 [periplasm]

186. Ornithine diffusion extracellular to periplasm (ORNtex)
   Ornithine [extracellular] ⇌ Ornithine [periplasm]

187. putrescine/ornithine antiporter, periplasmatic (PTRCORNt7pp)
   Ornithine [cytoplasm] + Putrescine [periplasm] ⇌ Ornithine [periplasm] + Putrescine [cytoplasm]

188. Lead diffusion extracellular to periplasm (PBtex)
   Lead [extracellular] ⇌ Lead [periplasm]

189. Lead (Pb+2) ABC transporter, periplasmatic (PBtpp)
   ATP [cytoplasm] + Water [cytoplasm] + Lead [cytoplasm] → ADP [cytoplasm] + proton [cytoplasm] + Lead [periplasm] + hydrogenphosphate [cytoplasm]

190. Protoheme diffusion extracellular to periplasm (PHEMEtex)
   Protoheme [extracellular] ⇌ Protoheme [periplasm]

191. Heme transport via ABC system, periplasmatic (HEMEtipp)
   ATP [cytoplasm] + Water [cytoplasm] + Protoheme [periplasm] → ADP [cytoplasm] + proton [cytoplasm] + Protoheme [cytoplasm] + hydrogenphosphate [cytoplasm]

192. L-phenylalanine diffusion extracellular to periplasm (PHE_Ltex)
   L-phenylalanine [extracellular] ⇌ L-phenylalanine [periplasm]

193. L-phenylalanine reversible transport via proton symport, periplasmatic (PHEt2rpp)
   proton [periplasm] + L-phenylalanine [periplasm] ⇌ proton [cytoplasm] + L-phenylalanine [cytoplasm]

194. phosphate transport via ABC system, periplasmatic (PIabcpp)
   ATP [cytoplasm] + Water [cytoplasm] + hydrogenphosphate [periplasm] → ADP [cytoplasm] + proton [cytoplasm] + 2 hydrogenphosphate [cytoplasm]

195. Transport of Orthophosphate, periplasmatic (PIt6bpp)
   proton [periplasm] + hydrogenphosphate [periplasm] ⇌ proton [cytoplasm] + hydrogenphosphate [cytoplasm]

196. hydrogenphosphate diffusion extracellular to periplasm (PItex)
   hydrogenphosphate [extracellular] ⇌ hydrogenphosphate [periplasm]

197. (R)-Pantothenate diffusion extracellular to periplasm (PNTO_Rtex)
   (R)-Pantothenate [extracellular] ⇌ (R)-Pantothenate [periplasm]

198. Pantothenate sodium symporter, periplasmatic (PNTOt4pp)
   Sodium [periplasm] + (R)-Pantothenate [periplasm] → Sodium [cytoplasm] + (R)-Pantothenate [cytoplasm]

199. Diphosphate exporter, periplasmatic (PPItepp)
   Diphosphate [cytoplasm] → Diphosphate [periplasm]

200. Diphosphate diffusion extracellular to periplasm (PPItex)
   Diphosphate [extracellular] ⇌ Diphosphate [periplasm]

201. L-proline diffusion extracellular to periplasm (PRO_Ltex)
   L-proline [extracellular] ⇌ L-proline [periplasm]

202. Transport of Proline via Pat4, periplasmatic (PROPAT4tepp)
   L-proline [periplasm] ⇌ L-proline [cytoplasm]

203. L proline transport in via proton symport, periplasmatic (PROt2pp)
   proton [periplasm] + L-proline [periplasm] → proton [cytoplasm] + L-proline [cytoplasm]

204. Na+/Proline-L Symporter, periplasmatic (PROt4pp)
   Sodium [periplasm] + L-proline [periplasm] → Sodium [cytoplasm] + L-proline [cytoplasm]

205. Putrescine diffusion extracellular to periplasm (PTRCtex)
   Putrescine [extracellular] ⇌ Putrescine [periplasm]

206. Putrescine-ABC transport, periplasmatic (PTRCabcpp), EC 3.6.3.31
   ATP [cytoplasm] + Water [cytoplasm] + Putrescine [periplasm] → ADP [cytoplasm] + proton [cytoplasm] + hydrogenphosphate [cytoplasm] + Putrescine [cytoplasm]

207. putrescine transport in via proton symport, periplasmatic (PTRCt2pp)
   proton [periplasm] + Putrescine [periplasm] → proton [cytoplasm] + Putrescine [cytoplasm]

208. Salicin diffusion extracellular to periplasm (SALCNtex)
   Salicin [extracellular] ⇌ Salicin [periplasm]

209. salicin transport via PEP:Pyr PTS, periplasmatic (SALCptspp)
   Phosphoenolpyruvate [cytoplasm] + Salicin [periplasm] → Pyruvate [cytoplasm] + Salicin 6-phosphate [cytoplasm]

210. D-glucitol diffusion extracellular to periplasm (SBT_Dtex)
   D-glucitol [extracellular] ⇌ D-glucitol [periplasm]

211. D sorbitol transport via PEPPyr PTS, periplasmatic (SBTptspp)
   Phosphoenolpyruvate [cytoplasm] + D-glucitol [periplasm] → Pyruvate [cytoplasm] + D-Sorbitol 6-phosphate [cytoplasm]

212. D-serine diffusion extracellular to periplasm (SER_Dtex)
   D-serine [extracellular] ⇌ D-serine [periplasm]

213. d_Serine transport via proton symport, periplasmatic (DSERt2rpp)
   proton [periplasm] + D-serine [periplasm] ⇌ proton [cytoplasm] + D-serine [cytoplasm]

214. L-serine diffusion extracellular to periplasm (SER_Ltex)
   L-serine [extracellular] ⇌ L-serine [periplasm]

215. L-serine reversible transport via proton symport, periplasmatic (SERt2rpp)
   proton [periplasm] + L-serine [periplasm] ⇌ proton [cytoplasm] + L-serine [cytoplasm]

216. sulfate diffusion extracellular to periplasm (SO4tex)
   sulfate [extracellular] ⇌ sulfate [periplasm]

217. sulfate transport in via proton symport, periplasmatic (SO4t2pp)
   proton [periplasm] + sulfate [periplasm] ⇌ proton [cytoplasm] + sulfate [cytoplasm]

218. Spermidine diffusion extracellular to periplasm (SPMDtex)
   Spermidine [extracellular] ⇌ Spermidine [periplasm]

219. spermidine transport via ABC system, periplasmatic (SPMDabcpp), EC 3.6.3.31
   ATP [cytoplasm] + Water [cytoplasm] + Spermidine [periplasm] → ADP [cytoplasm] + proton [cytoplasm] + hydrogenphosphate [cytoplasm] + Spermidine [cytoplasm]

220. Succinate diffusion extracellular to periplasm (SUCCtex)
   Succinate [extracellular] ⇌ Succinate [periplasm]

221. Succintate transport via proton symport (3 H), periplasmatic (SUCCt2_3pp)
   3 proton [periplasm] + Succinate [periplasm] → 3 proton [cytoplasm] + Succinate [cytoplasm]

222. succinate transport via proton symport, periplasmatic (SUCCt2rpp)
   proton [periplasm] + Succinate [periplasm] ⇌ proton [cytoplasm] + Succinate [cytoplasm]

223. Sucrose diffusion extracellular to periplasm (SUCRtex)
   Sucrose [extracellular] ⇌ Sucrose [periplasm]

224. sucrose transport via PEP:Pyr PTS, periplasmatic (SUCptspp)
   Phosphoenolpyruvate [cytoplasm] + Sucrose [periplasm] → Pyruvate [cytoplasm] + Sucrose 6-phosphate [cytoplasm]

225. Trehalose diffusion extracellular to periplasm (TREtex)
   Trehalose [extracellular] ⇌ Trehalose [periplasm]

226. trehalose transport via PEP:Pyr PTS, periplasmatic (TREptspp), EC 2.7.1.69
   Phosphoenolpyruvate [cytoplasm] + Trehalose [periplasm] → Pyruvate [cytoplasm] + alpha,alpha-Trehalose 6-phosphate [cytoplasm]

227. L-tyrosine diffusion extracellular to periplasm (TYR_Ltex)
   L-tyrosine [extracellular] ⇌ L-tyrosine [periplasm]

228. L-tyrosine reversible transport via proton symport, periplasmatic (TYRt2rpp)
   proton [periplasm] + L-tyrosine [periplasm] ⇌ proton [cytoplasm] + L-tyrosine [cytoplasm]

229. uracil diffusion extracellular to periplasm (URAtex)
   uracil [extracellular] ⇌ uracil [periplasm]

230. uracil transport in via proton symport reversible, periplasmatic (URAt2rpp)
   proton [periplasm] + uracil [periplasm] ⇌ proton [cytoplasm] + uracil [cytoplasm]

231. L-valine diffusion extracellular to periplasm (VAL_Ltex)
   L-valine [extracellular] ⇌ L-valine [periplasm]

232. L-valine transport via ABC system, periplasmatic (VALabcpp)
   ATP [cytoplasm] + Water [cytoplasm] + L-valine [periplasm] → ADP [cytoplasm] + proton [cytoplasm] + hydrogenphosphate [cytoplasm] + L-valine [cytoplasm]

233. L-valine reversible transport via proton symport, periplasmatic (VALt2rpp)
   proton [periplasm] + L-valine [periplasm] ⇌ proton [cytoplasm] + L-valine [cytoplasm]

234. Zinc diffusion extracellular to periplasm (ZN2tex)
   Zinc [extracellular] ⇌ Zinc [periplasm]

235. zinc transport via ABC system, periplasmatic (ZNabcpp), EC 3.6.3.5
   ATP [cytoplasm] + Water [cytoplasm] + Zinc [periplasm] → ADP [cytoplasm] + proton [cytoplasm] + hydrogenphosphate [cytoplasm] + Zinc [cytoplasm]